MapMan bin: RNA biosynthesis > transcriptional regulation > bZIP  transcription factor superfamily > TGA transcription factor activity > transcription factor (TGA)
Species: Spirodela polyrhiza
Database: MapMan bin assignment (MapMan store resource 545)
Identifier: 15.5.4.4.1
Parent bin: RNA biosynthesis > transcriptional regulation > bZIP  transcription factor superfamily > TGA transcription factor activity

Genes assigned to this bin (8):
spipo12g0036200, spipo13g0002700, spipo15g0030500, spipo20g0029600, spipo22g0018400, spipo3g0021500, spipo4g0018300, spipo7g0035100
